Protein homeostasis > ubiquitin-proteasome system > membrane-associated protein degradation > ER-associated protein degradation (ERAD) > HRD1 E3 ubiquitin ligase complex > associated plant-specific component PAWH
Eragrostis curvula, MapMan bin assignment (PLAZA 5.0)

Identifier: 19.2.4.2.1.6
Parent bin: Protein homeostasis > ubiquitin-proteasome system > membrane-associated protein degradation > ER-associated protein degradation (ERAD) > HRD1 E3 ubiquitin ligase complex

Genes assigned to this bin (1):
- EJB05_04540
